Putrescine degradation in Nycticryphes semicollaris

Class: Amine and polyamine degradation. Proteins placed by automatic annotation (unreviewed entries).

Sub-pathway: N-acetylputrescine from putrescine
Step 1 of 1: diamine N-acetyltransferase (EC 2.3.1.57). Genes: Sat1 (NYCSEM_R04235, A0A7L1HIB5)
  an alkane-alpha,omega-diamine + acetyl-CoA = an N-acetylalkane-alpha,omega-diamine + CoA + H(+) [RHEA:11116]
  spermidine + acetyl-CoA = N(1)-acetylspermidine + CoA + H(+) [RHEA:28150]
  spermine + acetyl-CoA = N(1)-acetylspermine + CoA + H(+) [RHEA:33099]
